MapMan bin: Protein biosynthesis > translation elongation > eEF2 mRNA-translocation factor activity > regulatory eEF2 diphthamide-modification > diphthine amidation accessory protein (DPH7)
Species: Avicennia marina
Database: MapMan bin assignment (PLAZA 5.0)
Identifier: 17.5.2.2.7
Parent bin: Protein biosynthesis > translation elongation > eEF2 mRNA-translocation factor activity > regulatory eEF2 diphthamide-modification

Genes assigned to this bin (1):
- MSTRG.26261
